Pyrimidine degradation in Candidatus Phytoplasma australiense

Genome GCA_000069925.1 (Mycoplasmota); 1 of 7 orthologous groups present.

- NfnB, Malonic semialdehyde reductase (COG0778; EC 1.1.1.298): PA0500 (CAM11834.1, 205 aa)
  3-hydroxypropanoate + NADP(+) = 3-oxopropanoate + NADPH + H(+)
Not found in this genome: SsuD (COG2141), PncA (COG1335), RidA (COG0251), YdfG (COG4221), RutF (COG1853), UraA (COG2233)
